A KEGG organism pathway
Organism: Tupaia chinensis (Chinese tree shrew) (Eukaryotes > Animals > Mammals > Scandentia)
The steps and any description are KEGG's general ones. This genome's genes are matched to them by orthology.

[Interactions and regulation (reference wiring, genes placed by orthology)]
* 102467860 [MHC2] group (102467860 [MHC2], 102469865 [MHC2], 102470813 [MHC2], 102471268 [MHC2], 102472115 [MHC2], 102472997 [MHC2], 102477711 [MHC2], Tube-DRB, 102480238 [MHC2], 102480676 [MHC2], 102482073 [MHC2], 102482486 [MHC2], 102485720 [MHC2], 102486164 [MHC2], 102486572 [MHC2], 102493443 [MHC2], 102493748 [MHC2], 102495272 [MHC2], 102496148 [MHC2], 102498495 [MHC2], 102501696 [MHC2], 102503204 [MHC2]) activates 102468690 [TRAV] group (102468690 [TRAV], 102478258 [TRAV], 102498024 [TRAV], 102481630 [TRBV], 102483735 [TRBV], 102485402 [TRBV], 102486266 [TRBV]).
* CD40LG activates CD40.
* 102473679 [IGH]/102498935 [IGH]/106733485 [IGH] binds FCER1A/MS4A2/FCER1G.

[Genes]
* TNF (102497973): tumor necrosis factor [K03156]
* CD40 (102489413): CD40 molecule [K03160]
* CD40LG (102488619): CD40 ligand [K03161]
* IL5 (102495993): interleukin 5 [K05428]
* IL4 (102483778): interleukin 4 [K05430]
* IL9 (102472404): interleukin 9 [K05432]
* IL13 (102484173): interleukin 13 [K05435]
* IL10 (102484682): interleukin 10 [K05443]
* 102467860: MHC class II antigen [K06752]
* 102469865: MHC class II antigen [K06752]
* 102470813: MHC class II antigen [K06752]
* 102471268: MHC class II antigen [K06752]
* 102472115: MHC class II antigen [K06752]
* 102472997: MHC class II antigen [K06752]
* 102477711: MHC class II antigen [K06752]
* Tube-DRB (102479840): H-2 class II histocompatibility antigen, E-S beta chain-like [K06752]
* 102480238: MHC class II antigen [K06752]
* 102480676: MHC class II antigen [K06752]
* 102482073: MHC class II antigen [K06752]
* 102482486: MHC class II antigen [K06752]
* 102485720: MHC class II antigen [K06752]
* 102486164: MHC class II antigen [K06752]
* 102486572: MHC class II antigen [K06752]
* 102493443: MHC class II antigen [K06752]
* 102493748: MHC class II antigen [K06752]
* 102495272: MHC class II antigen [K06752]
* 102496148: MHC class II antigen [K06752]
* 102498495: MHC class II antigen [K06752]
* 102501696: MHC class II antigen [K06752]
* 102503204: MHC class II antigen [K06752]
* 102473679: uncharacterized LOC102473679 [K06856]
* 102498935: uncharacterized LOC102498935 [K06856]
* 106733485: uncharacterized LOC106733485 [K06856]
* FCER1G (102503197): Fc fragment of IgE receptor Ig [K07983]
* FCER1A (102468324): Fc fragment of IgE receptor Ia [K08089]
* MS4A2 (102468334): membrane spanning 4-domains A2 [K08090]
* 102468690: T cell receptor alpha chain V region [K10784]
* 102478258: T cell receptor alpha chain V region [K10784]
* 102498024: T cell receptor alpha chain V region [K10784]
* 102481630: T-cell receptor beta chain V region [K10785]
* 102483735: T-cell receptor beta chain V region [K10785]
* 102485402: T-cell receptor beta chain V region [K10785]
* 102486266: T-cell receptor beta chain V region [K10785]
* PRG2 (102485256): proteoglycan 2, pro eosinophil major basic protein [K10786]
* EPX (102481435): eosinophil peroxidase [K10788; EC 1.11.1.7]
* CCL11 (102470181): eotaxin [K16597]

This pathway is Asthma - Tupaia chinensis (Chinese tree shrew).
KEGG pathway tup05310
Class: Human Diseases > Immune disease
